Methylamine degradation in Flavobacterium cellulosilyticum

Class: One-carbon metabolism. Proteins placed by automatic annotation (unreviewed entries).

Other members. Genes: E0F76_07155 (A0A4R5CH83)
